Organism: Coffea canephora
Source: MapMan bin assignment (PLAZA 5.0)

Histone methylase (1):
Cc07_g19480

Calcium sensor (1):
Cc04_g07800

MapMan bin: External stimuli response > drought > stomatal closure signalling
Identifier: 26.5.1
Parent bin: External stimuli response > drought
Child terms with annotated genes: External stimuli response > drought > stomatal closure signalling > histone methylase (CAU1/PRMT5) (1); External stimuli response > drought > stomatal closure signalling > calcium sensor (CAS) (1)
